A KEGG organism pathway
Organism: Elaeis guineensis (African oil palm) (Eukaryotes > Plants > Monocots > Palm family)
Genes are placed on KEGG's reference pathway by orthology. The organism may not use every step.

Reaction sequence 1 (genes listed for only part of it):
(1) L-Methionine => S-Adenosyl-L-methionine. Orthophosphate + Diphosphate + S-Adenosyl-L-methionine <=> ATP + L-Methionine + H2O (R00177, EC 2.5.1.6). Catalysed by S-adenosylmethionine synthetase: 105038010, 105040082, 105044935, 105057289, 105059754, 140858084.
(2) S-Adenosyl-L-methionine => S-Adenosylmethioninamine. S-Adenosyl-L-methionine + H+ <=> S-Adenosylmethioninamine + CO2 (R00178, EC 4.1.1.50). Catalysed by S-adenosylmethionine decarboxylase: 105031981, 105032002, 105039560, 105045398, 105050758, 105052707.
(3) S-Adenosylmethioninamine => 5'-Methylthioadenosine. S-Adenosylmethioninamine + Putrescine <=> 5'-Methylthioadenosine + Spermidine (R01920, EC 2.5.1.16). Catalysed by spermidine synthase: 105039242, 105040703, 105050680, 105060266.
(4) 5'-Methylthioadenosine => 5-Methylthio-D-ribose. 5'-Methylthioadenosine + H2O <=> Adenine + 5-Methylthio-D-ribose (R01401, EC 3.2.2.16). Catalysed by 5'-methylthioadenosine nucleosidase: 105033910, 105061156.
(5) 5-Methylthio-D-ribose => S-Methyl-5-thio-D-ribose 1-phosphate. ATP + 5-Methylthio-D-ribose <=> ADP + S-Methyl-5-thio-D-ribose 1-phosphate (R04143, EC 2.7.1.100). Catalysed by 5-methylthioribose kinase: 105050176, 105050177.
(6) S-Methyl-5-thio-D-ribose 1-phosphate <=> S-Methyl-5-thio-D-ribulose 1-phosphate (R04420, EC 5.3.1.23). Catalysed by methylthioribose-1-phosphate isomerase: 105051724.
(7) S-Methyl-5-thio-D-ribulose 1-phosphate => 2,3-Diketo-5-methylthiopentyl-1-phosphate. S-Methyl-5-thio-D-ribulose 1-phosphate <=> 2,3-Diketo-5-methylthiopentyl-1-phosphate + H2O (R07392, EC 4.2.1.109). Catalysed by methylthioribulose 1-phosphate dehydratase / enolase-phosphatase E1: 105034201.
(8) 2,3-Diketo-5-methylthiopentyl-1-phosphate => 2-Hydroxy-3-keto-5-methylthiopentenyl-1-phosphate. Reaction R07393. No gene is listed for this step.
(9) 2-Hydroxy-3-keto-5-methylthiopentenyl-1-phosphate => 1,2-Dihydroxy-5-(methylthio)pent-1-en-3-one. Reaction R07394. No gene is listed for this step.
* Alternative to steps 8-9: 2,3-Diketo-5-methylthiopentyl-1-phosphate => 1,2-Dihydroxy-5-(methylthio)pent-1-en-3-one. 2,3-Diketo-5-methylthiopentyl-1-phosphate + H2O <=> 1,2-Dihydroxy-5-(methylthio)pent-1-en-3-one + Orthophosphate (R07395, EC 3.1.3.77). Catalysed by methylthioribulose 1-phosphate dehydratase / enolase-phosphatase E1: 105034201.
(10) 1,2-Dihydroxy-5-(methylthio)pent-1-en-3-one => 4-Methylthio-2-oxobutanoic acid. 1,2-Dihydroxy-5-(methylthio)pent-1-en-3-one + Oxygen <=> 4-Methylthio-2-oxobutanoic acid + Formate (R07364, EC 1.13.11.54). Catalysed by 1,2-dihydroxy-3-keto-5-methylthiopentene dioxygenase: 105035746, 105053394.
(11) 4-Methylthio-2-oxobutanoic acid => L-Methionine. 4-Methylthio-2-oxobutanoic acid + L-Glutamate <=> L-Methionine + 2-Oxoglutarate (R07396, EC 2.6.1.5). Catalysed by tyrosine aminotransferase: 105040940, 105059924. Alternatively: L-Glutamine + 4-Methylthio-2-oxobutanoic acid <=> 2-Oxoglutaramate + L-Methionine (R12507, EC 2.6.1.117). Catalysed by L-glutamine---4-(methylsulfanyl)-2-oxobutanoate aminotransferase: 105058225.

Reaction sequence 2 (genes listed for only part of it):
(1) L-Aspartate => 4-Phospho-L-aspartate. ATP + L-Aspartate <=> ADP + 4-Phospho-L-aspartate (R00480, EC 2.7.2.4). Catalysed by aspartate kinase: 105049020, 105049729, 140851143; bifunctional aspartokinase / homoserine dehydrogenase 1: 105039512.
(2) 4-Phospho-L-aspartate => L-Aspartate 4-semialdehyde. L-Aspartate 4-semialdehyde + Orthophosphate + NADP+ <=> 4-Phospho-L-aspartate + NADPH + H+ (R02291, EC 1.2.1.11). Catalysed by aspartate-semialdehyde dehydrogenase: 105058024, 105061169.
(3) L-Aspartate 4-semialdehyde <=> L-Homoserine. L-Homoserine + NAD+ <=> L-Aspartate 4-semialdehyde + NADH + H+ (R01773, EC 1.1.1.3). Catalysed by bifunctional aspartokinase / homoserine dehydrogenase 1: 105039512. Alternatively: L-Homoserine + NADP+ <=> L-Aspartate 4-semialdehyde + NADPH + H+ (R01775, EC 1.1.1.3). Catalysed by bifunctional aspartokinase / homoserine dehydrogenase 1: 105039512.
(4) L-Homoserine <=> O-Succinyl-L-homoserine. Reaction R01777. No gene is listed for this step.
(5) O-Succinyl-L-homoserine => L-Cystathionine. O-Succinyl-L-homoserine + L-Cysteine <=> L-Cystathionine + Succinate (R03260, EC 2.5.1.48). Catalysed by cystathionine gamma-synthase: 105058567.
(6) From the product of step 3: L-Homoserine => O-Phospho-L-homoserine. ATP + L-Homoserine <=> ADP + O-Phospho-L-homoserine (R01771, EC 2.7.1.39). Catalysed by homoserine kinase: 105055349, 105058884.
(7) O-Phospho-L-homoserine => L-Cystathionine. O-Phospho-L-homoserine + L-Cysteine <=> L-Cystathionine + Orthophosphate (R13363, EC 2.5.1.160). Catalysed by plant cystathionine gamma-synthase: 105058567.
(8) L-Cystathionine => L-Homocysteine. L-Cystathionine + H2O <=> L-Homocysteine + Ammonia + Pyruvate (R01286, EC 4.4.1.13). Catalysed by cysteine-S-conjugate beta-lyase: 105036687.
(9) L-Homocysteine => L-Methionine. 5-Methyltetrahydropteroyltri-L-glutamate + L-Homocysteine <=> Tetrahydropteroyltri-L-glutamate + L-Methionine (R04405, EC 2.1.1.14). Catalysed by 5-methyltetrahydropteroyltriglutamate--homocysteine methyltransferase: 105035031, 105035375, 105042372, 105053250, 105054007.

Reaction sequence 3:
(1) L-Methionine => S-Adenosyl-L-methionine. Reaction R00177 (105038010, 105040082, 105044935, 105057289, 105059754, 140858084), as in step 1 of reaction sequence 1.
(2) S-Adenosyl-L-methionine => 1-Aminocyclopropane-1-carboxylate. S-Adenosyl-L-methionine <=> 1-Aminocyclopropane-1-carboxylate + 5'-Methylthioadenosine (R00179, EC 4.4.1.14). Catalysed by 1-aminocyclopropane-1-carboxylate synthase: 105040474, 105048002, 105055886, 105058291; 1-aminocyclopropane-1-carboxylate synthase 1/2/6: 105043325, 105043536.
(3) 1-Aminocyclopropane-1-carboxylate => Ethylene. 1-Aminocyclopropane-1-carboxylate + Ascorbate + Oxygen <=> Ethylene + Cyanide ion + Dehydroascorbate + CO2 + 2 H2O (R07214, EC 1.14.17.4). Catalysed by aminocyclopropanecarboxylate oxidase: 105032553, 105035107, 105038434, 105039092, 105040421, 105047690, 105047965, 105051796, 105061033, 140858528.

Reaction sequence 4:
(1) L-Serine <=> O-Acetyl-L-serine. L-Serine + Acetyl-CoA <=> O-Acetyl-L-serine + CoA (R00586, EC 2.3.1.30). Catalysed by serine O-acetyltransferase: 105032793, 105032796, 105033933, 105042651, 105042908, 105047309, 105055209, 105061540.
(2) O-Acetyl-L-serine + Hydrogen sulfide => L-Cysteine. O-Acetyl-L-serine + Hydrogen sulfide <=> L-Cysteine + Acetate (R00897, EC 2.5.1.47). Catalysed by cysteine synthase: 105033392, 105033394, 105040460, 105040461, 105042287, 105051492, 105058131; L-3-cyanoalanine synthase/ cysteine synthase: 105043037.

Reaction sequence 5 (genes listed for only part of it):
(1) L-Methionine => S-Adenosyl-L-methionine. Reaction R00177 (105038010, 105040082, 105044935, 105057289, 105059754, 140858084), as in step 1 of reaction sequence 1.
(2) S-Adenosyl-L-methionine => S-Adenosyl-L-homocysteine. S-Adenosyl-L-methionine + DNA cytosine <=> S-Adenosyl-L-homocysteine + 5-Methylcytosine in DNA (R04858, EC 2.1.1.37). Catalysed by DNA (cytosine-5)-methyltransferase 1: 105034775, 105036523, 105055950, 105056476; DNA (cytosine-5)-methyltransferase 3: 105032148.
(3) S-Adenosyl-L-homocysteine => L-Homocysteine. S-Adenosyl-L-homocysteine + H2O <=> Adenosine + L-Homocysteine (R00192, EC 3.13.2.1). Catalysed by adenosylhomocysteinase: 105032394, 105034922, 105038875.
(4) L-Serine + L-Homocysteine => L-Cystathionine. Reaction R01290. No gene is listed for this step.

Further reactions:
* L-Methionine => Methanethiol. L-Methionine + H2O <=> Methanethiol + Ammonia + 2-Oxobutanoate (R00654, EC 4.4.1.11). Catalysed by methionine-gamma-lyase: 105043483.
* L-Methionine => 4-Methylthio-2-oxobutanoic acid. L-Methionine + Indolepyruvate <=> 4-Methylthio-2-oxobutanoic acid + L-Tryptophan (R12055, EC 2.6.1.-). Catalysed by aromatic aminotransferase: 105040248, 105047871, 140856716.
* S-Adenosyl-L-methionine => Nicotianamine + 5'-Methylthioadenosine. 3 S-Adenosyl-L-methionine <=> 3 5'-Methylthioadenosine + Nicotianamine (R00075, EC 2.5.1.43). Catalysed by nicotianamine synthase: 105045032, 105057353.
* 1,2-Dihydroxy-5-(methylthio)pent-1-en-3-one => 3-(Methylthio)propanoate. 1,2-Dihydroxy-5-(methylthio)pent-1-en-3-one + Oxygen <=> 3-(Methylthio)propanoate + Formate + CO (R07363, EC 1.13.11.53). Catalysed by 1,2-dihydroxy-3-keto-5-methylthiopentene dioxygenase: 105035746, 105053394.
* L-Homocysteine => L-Methionine. S-Methyl-L-methionine + L-Homocysteine <=> 2 L-Methionine (R11063, EC 2.1.1.10). Catalysed by homocysteine S-methyltransferase: 105042323, 105048506, 105057316.
* O-Acetyl-L-homoserine => L-Homocysteine. O-Acetyl-L-homoserine + Thiosulfate + Thioredoxin + H+ <=> L-Homocysteine + Sulfite + Thioredoxin disulfide + Acetate (R02026). Catalysed by cystathionine gamma-synthase: 105058567.
* O-Acetyl-L-homoserine => L-Cystathionine. O-Acetyl-L-homoserine + L-Cysteine <=> L-Cystathionine + Acetate (R03217, EC 2.5.1.48). Catalysed by cystathionine gamma-synthase: 105058567.
* O-Succinyl-L-homoserine => 2-Oxobutanoate. O-Succinyl-L-homoserine + H2O <=> 2-Oxobutanoate + Succinate + Ammonia (R00999, EC 2.5.1.48). Catalysed by cystathionine gamma-synthase: 105058567.
* 2-Oxobutanoate <=> (S)-2-Aminobutanoate. (S)-2-Aminobutanoate + 2-Oxoglutarate <=> 2-Oxobutanoate + L-Glutamate (R10991, EC 2.6.1.42). Catalysed by branched-chain amino acid aminotransferase: 105055889, 105058185, 105058186, 140853264.
* (S)-2-Aminobutanoate => gamma-L-Glutamyl-L-2-aminobutyrate. ATP + L-Glutamate + (S)-2-Aminobutanoate <=> ADP + Orthophosphate + gamma-L-Glutamyl-L-2-aminobutyrate (R10993, EC 6.3.2.2). Catalysed by glutamate---cysteine ligase: 105044585, 105057104.
* gamma-L-Glutamyl-L-2-aminobutyrate => Ophthalmate. ATP + gamma-L-Glutamyl-L-2-aminobutyrate + Glycine <=> ADP + Orthophosphate + Ophthalmate (R10994, EC 6.3.2.3). Catalysed by glutathione synthase: 105045397, 105052710.
* 2-Oxobutanoate <=> (S)-2-Aminobutanoate. L-Alanine + 2-Oxobutanoate <=> Pyruvate + (S)-2-Aminobutanoate (R10992, EC 2.6.1.44). Catalysed by alanine-glyoxylate transaminase / (R)-3-amino-2-methylpropionate-pyruvate transaminase: 105044778, 105045932.
* O-Succinyl-L-homoserine => L-Homocysteine. O-Succinyl-L-homoserine + Hydrogen sulfide <=> L-Homocysteine + Succinate (R01288, EC 2.5.1.48). Catalysed by cystathionine gamma-synthase: 105058567.
* L-Cysteine <=> Pyruvate. L-Cysteine + H2O <=> Hydrogen sulfide + Pyruvate + Ammonia (R00782, EC 4.4.1.13, 4.4.1.28). Catalysed by cysteine-S-conjugate beta-lyase: 105036687; L-cysteine desulfhydrase: 105035146, 105035494.
* 3-Sulfino-L-alanine => 3-Sulfinylpyruvate. 3-Sulfino-L-alanine + 2-Oxoglutarate <=> 3-Sulfinylpyruvate + L-Glutamate (R02619, EC 2.6.1.1). Catalysed by aspartate aminotransferase, chloroplastic: 105060235; aspartate aminotransferase, cytoplasmic: 105044252; aspartate aminotransferase, mitochondrial: 105048107.
* Mercaptopyruvate => 3-Mercaptolactate. 3-Mercaptolactate + NAD+ <=> Mercaptopyruvate + NADH + H+ (R03104, EC 1.1.1.27). Catalysed by L-lactate dehydrogenase: 105054989, 105059508.
* Mercaptopyruvate => Pyruvate. Mercaptopyruvate + Thioredoxin <=> Hydrogen sulfide + Pyruvate + Thioredoxin disulfide (R03105, EC 2.8.1.2). Catalysed by thiosulfate/3-mercaptopyruvate sulfurtransferase: 105046766.
* L-Cysteine <=> Mercaptopyruvate. L-Cysteine + 2-Oxoglutarate <=> Mercaptopyruvate + Glutamate (R00896, EC 2.6.1.1). Catalysed by aspartate aminotransferase, chloroplastic: 105060235; aspartate aminotransferase, cytoplasmic: 105044252; aspartate aminotransferase, mitochondrial: 105048107.
* L-Cysteate <=> 3-Sulfopyruvate. L-Cysteate + 2-Oxoglutarate <=> 3-Sulfopyruvate + L-Glutamate (R02433, EC 2.6.1.1). Catalysed by aspartate aminotransferase, chloroplastic: 105060235; aspartate aminotransferase, cytoplasmic: 105044252; aspartate aminotransferase, mitochondrial: 105048107.
* D-Cysteine => Pyruvate. D-Cysteine + H2O <=> Hydrogen sulfide + Ammonia + Pyruvate (R01874, EC 4.4.1.15). Catalysed by D-cysteine desulfhydrase: 105035661, 105053135.
* L-Cystine => Thiocysteine. L-Cystine + H2O <=> Pyruvate + Ammonia + Thiocysteine (R02408, EC 4.4.1.13). Catalysed by cysteine-S-conjugate beta-lyase: 105036687.
* O-Phospho-L-serine <=> 3-Phosphonooxypyruvate. O-Phospho-L-serine + 2-Oxoglutarate <=> 3-Phosphonooxypyruvate + L-Glutamate (R04173, EC 2.6.1.52). Catalysed by phosphoserine aminotransferase: 105053256.
* 3-Phosphonooxypyruvate <=> 3-Phospho-D-glycerate. 3-Phospho-D-glycerate + NAD+ <=> 3-Phosphonooxypyruvate + NADH + H+ (R01513, EC 1.1.1.95). Catalysed by D-3-phosphoglycerate dehydrogenase / 2-oxoglutarate reductase: 105039735, 105049537, 105050358, 105060991.
* O-Phospho-L-serine => L-Cysteine. O-Phospho-L-serine + Hydrogen sulfide <=> L-Cysteine + Orthophosphate (R07274, EC 2.5.1.47). Catalysed by cysteine synthase: 105033392, 105033394, 105040460, 105040461, 105042287, 105051492, 105058131.
* O-Acetyl-L-serine => S-Sulfo-L-cysteine. O-Acetyl-L-serine + Thiosulfate <=> S-Sulfo-L-cysteine + Acetate (R03132, EC 2.5.1.144). Catalysed by S-sulfo-L-cysteine synthase (O-acetyl-L-serine-dependent): 105046100.
* (2R)-3-Sulfolactate <=> 3-Sulfopyruvate. (2R)-3-Sulfolactate + NAD+ <=> 3-Sulfopyruvate + NADH + H+ (R07136, EC 1.1.1.37). Catalysed by malate dehydrogenase: 105043662, 105044322, 105055679; malate dehydrogenase: 105038457, 105040661, 105041737, 105055912, 105056603, 105060089, 105061005.

Compounds on the reference map, across all species:
S-Adenosyl-L-methionine; S-Adenosyl-L-homocysteine; Pyruvate; L-Alanine; L-Aspartate; Glutathione; Sulfate; L-Serine; L-Methionine; Sulfite; L-Cysteine; 2-Oxobutanoate; L-Homocysteine; 5'-Methylthioadenosine; 3-Phospho-D-glycerate; L-Homoserine; Hydrogen sulfide; Methanethiol; L-Aspartate 4-semialdehyde; L-Cystine; L-Cysteate; 3-Sulfino-L-alanine; D-Cysteine; Mercaptopyruvate; O-Acetyl-L-serine; O-Phospho-L-serine; O-Acetyl-L-homoserine; O-Succinyl-L-homoserine; S-Adenosylmethioninamine; 4-Methylthio-2-oxobutanoic acid; 1-Aminocyclopropane-1-carboxylate; L-Homocystine; Thiocysteine; Dehydroalanine; L-Cystathionine; (S)-2-Aminobutanoate; L-Methionine S-oxide; 4-Phospho-L-aspartate; 5-Methylthio-D-ribose; N-Formylmethionine; 3-Phosphonooxypyruvate; S-Inosyl-L-homocysteine; S-Ribosyl-L-homocysteine; S-Methyl-5-thio-D-ribose 1-phosphate; S-Methyl-5-thio-D-ribulose 1-phosphate; Nicotianamine; Aminoacyl-L-methionine; S-Glutathionyl-L-cysteine; 3-Sulfinylpyruvate; 3-Sulfopyruvate; 3-Mercaptolactate; S-Sulfo-L-cysteine; Ethylene; 3-(Methylthio)propanoate; Sulfur dioxide; 1-Deoxy-D-xylulose 5-phosphate; HSO3-; (S)-3-Sulfolactate; (2R)-3-Sulfolactate; 1,2-Dihydroxy-5-(methylthio)pent-1-en-3-one; 2,3-Diketo-5-methylthiopentyl-1-phosphate; 2-Hydroxy-3-keto-5-methylthiopentenyl-1-phosphate; N-Acyl-L-homoserine lactone; 5'-S-Methyl-5'-thioinosine; gamma-L-Glutamyl-L-2-aminobutyrate; Ophthalmate; S-Methyl-1-thio-D-xylulose 5-phosphate

This pathway is Cysteine and methionine metabolism - Elaeis guineensis (African oil palm).
KEGG pathway egu00270
Class: Metabolism > Amino acid metabolism

Cysteine and methionine are sulfur-containing amino acids. Cysteine is synthesized from serine through different pathways in different organism groups. In bacteria and plants, cysteine is converted from serine (via acetylserine) by transfer of hydrogen sulfide. In animals, methionine-derived homocysteine is used as sulfur source and its condensation product with serine (cystathionine) is converted to cysteine. Cysteine is metabolized to pyruvate in multiple routes. Methionine is an essential amino acid, which animals cannot synthesize. In bacteria and plants, methionine is synthesized from aspartate. S-Adenosylmethionine (SAM), synthesized from methionine and ATP, is a methyl group donor in many important transfer reactions including DNA methylation for regulation of gene expression. SAM may also be used to regenerate methionine in the methionine salvage pathway.

Modules complete in this genome:
* Cysteine biosynthesis, serine => cysteine (M00021)
* Ethylene biosynthesis, methionine => ethylene (M00368)
* Methionine salvage pathway (M00034)
* Methionine biosynthesis, aspartate => homoserine => methionine (M00017)

Related pathways:
* Glycolysis / Gluconeogenesis; Alanine, aspartate and glutamate metabolism; Glycine, serine and threonine metabolism; Valine, leucine and isoleucine biosynthesis; Taurine and hypotaurine metabolism; Glutathione metabolism; Pyruvate metabolism; Propanoate metabolism; Pantothenate and CoA biosynthesis; Terpenoid backbone biosynthesis; Sulfur metabolism
